Organism: Marchantia polymorpha
Source: MapMan bin assignment (MapMan store resource 538)

Genes assigned to this bin (1):
- mapoly0007s0052

MapMan bin: Amino acid metabolism > shikimate group amino acid biosynthesis > shikimate pathway > chorismate synthase
Identifier: 4.5.1.6
Parent bin: Amino acid metabolism > shikimate group amino acid biosynthesis > shikimate pathway
